A KEGG organism pathway
Organism: Mycobacterium simiae (Prokaryotes > Bacteria > Actinomycetota > Mycobacterium)
Genes are placed on KEGG's reference pathway by orthology. The organism may not use every step.

Reaction sequence 1
1) D-Fructose 6-phosphate => D-Glucosamine 6-phosphate. L-Glutamine + D-Fructose 6-phosphate <=> L-Glutamate + D-Glucosamine 6-phosphate (R00768, EC 2.6.1.16). Catalysed by glutamine---fructose-6-phosphate transaminase (isomerizing): glmS (MSIM_14990), MSIM_33470.
2) D-Glucosamine 6-phosphate <=> alpha-D-Glucosamine 1-phosphate. alpha-D-Glucosamine 1-phosphate <=> D-Glucosamine 6-phosphate (R02060, EC 5.4.2.10). Catalysed by phosphoglucosamine mutase: glmM (MSIM_15060).
3) alpha-D-Glucosamine 1-phosphate => N-Acetyl-alpha-D-glucosamine 1-phosphate. Acetyl-CoA + alpha-D-Glucosamine 1-phosphate <=> CoA + N-Acetyl-alpha-D-glucosamine 1-phosphate (R05332, EC 2.3.1.157). Catalysed by bifunctional UDP-N-acetylglucosamine pyrophosphorylase / glucosamine-1-phosphate N-acetyltransferase: glmU (MSIM_36690).
4) N-Acetyl-alpha-D-glucosamine 1-phosphate => UDP-N-acetyl-alpha-D-glucosamine. UTP + N-Acetyl-alpha-D-glucosamine 1-phosphate <=> Diphosphate + UDP-N-acetyl-alpha-D-glucosamine (R00416, EC 2.7.7.23). Catalysed by bifunctional UDP-N-acetylglucosamine pyrophosphorylase / glucosamine-1-phosphate N-acetyltransferase: glmU.
5) UDP-N-acetyl-alpha-D-glucosamine => UDP-N-acetyl-3-(1-carboxyvinyl)-D-glucosamine. Phosphoenolpyruvate + UDP-N-acetyl-alpha-D-glucosamine <=> UDP-N-acetyl-3-(1-carboxyvinyl)-D-glucosamine + Orthophosphate (R00660, EC 2.5.1.7). Catalysed by UDP-N-acetylglucosamine 1-carboxyvinyltransferase: murA (MSIM_39810).
6) UDP-N-acetyl-3-(1-carboxyvinyl)-D-glucosamine => UDP-N-acetylmuramate. UDP-N-acetylmuramate + NAD+ <=> UDP-N-acetyl-3-(1-carboxyvinyl)-D-glucosamine + NADH + H+ (R03191, EC 1.3.1.98). Catalysed by UDP-N-acetylmuramate dehydrogenase: murB (MSIM_17710). Alternatively: UDP-N-acetylmuramate + NADP+ <=> UDP-N-acetyl-3-(1-carboxyvinyl)-D-glucosamine + NADPH + H+ (R03192, EC 1.3.1.98). Catalysed by UDP-N-acetylmuramate dehydrogenase: murB.

Reaction sequence 2
1) alpha-D-Glucose => alpha-D-Glucose 6-phosphate. ATP + alpha-D-Glucose <=> ADP + alpha-D-Glucose 6-phosphate (R01786, EC 2.7.1.2). Catalysed by glucokinase: MSIM_16360. Alternatively: Polyphosphate + alpha-D-Glucose <=> Polyphosphate + alpha-D-Glucose 6-phosphate (R02189, EC 2.7.1.63). Catalysed by polyphosphate glucokinase: ppgK (MSIM_04990).
2) alpha-D-Glucose 6-phosphate <=> D-Glucose 1-phosphate. D-Glucose 1-phosphate <=> alpha-D-Glucose 6-phosphate (R00959, EC 5.4.2.2). Catalysed by phosphoglucomutase: pgmA (MSIM_09910).
3) D-Glucose 1-phosphate <=> UDP-glucose. UTP + D-Glucose 1-phosphate <=> Diphosphate + UDP-glucose (R00289, EC 2.7.7.9). Catalysed by UTP--glucose-1-phosphate uridylyltransferase: galU (MSIM_35000).

Reaction sequence 3
1) D-Fructose 6-phosphate <=> D-Mannose 6-phosphate. D-Mannose 6-phosphate <=> D-Fructose 6-phosphate (R00772, EC 5.3.1.8). Catalysed by mannose-6-phosphate isomerase: manA (MSIM_13010).
2) D-Mannose 6-phosphate <=> D-Mannose 1-phosphate (R01818, EC 5.4.2.8). Catalysed by phosphomannomutase: manB (MSIM_13030), pmmB (MSIM_13860).
3) D-Mannose 1-phosphate <=> GDP-mannose. GTP + D-Mannose 1-phosphate <=> Diphosphate + GDP-mannose (R00885, EC 2.7.7.13). Catalysed by mannose-1-phosphate guanylyltransferase: rmlA2 (MSIM_13120).

Reaction sequence 4
1) alpha-D-Galactose => alpha-D-Galactose 1-phosphate. ATP + alpha-D-Galactose <=> ADP + alpha-D-Galactose 1-phosphate (R01092, EC 2.7.1.6). Catalysed by galactokinase: galK (MSIM_16670).
2) alpha-D-Galactose 1-phosphate <=> UDP-alpha-D-galactose. UDP-glucose + alpha-D-Galactose 1-phosphate <=> D-Glucose 1-phosphate + UDP-alpha-D-galactose (R00955, EC 2.7.7.12). Catalysed by UDPglucose--hexose-1-phosphate uridylyltransferase: galT (MSIM_16680).

Reaction sequence 5
1) UDP-glucose <=> UDP-alpha-D-galactose (R00291, EC 5.1.3.2). Catalysed by UDP-glucose 4-epimerase: MSIM_07300, MSIM_17510, galE1 (MSIM_28310), MSIM_36290.
2) UDP-alpha-D-galactose <=> UDP-alpha-D-galactofuranose (R00505, EC 5.4.99.9). Catalysed by UDP-galactopyranose mutase: glf (MSIM_25900).

Reaction sequence 6 (genes listed for only part of it)
1) UDP-glucose => UDP-glucuronate. UDP-glucose + H2O + 2 NAD+ <=> UDP-glucuronate + 2 NADH + 2 H+ (R00286, EC 1.1.1.22). Catalysed by UDPglucose 6-dehydrogenase: ugd_1 (MSIM_01680), ugd_2 (MSIM_11540), udgA (MSIM_19380), ugd_3 (MSIM_36260).
2) UDP-glucuronate => UDP-D-xylose. UDP-glucuronate <=> UDP-D-xylose + CO2 (R01384, EC 4.1.1.35). Catalysed by UDP-glucuronate decarboxylase: MSIM_36270.
3) UDP-D-xylose <=> UDP-L-arabinose. Reaction R01473. No gene is listed for this step.

Further reactions
* N-Acetyl-D-glucosamine 6-phosphate => D-Glucosamine 6-phosphate. N-Acetyl-D-glucosamine 6-phosphate + H2O <=> D-Glucosamine 6-phosphate + Acetate (R02059, EC 3.5.1.25). Catalysed by N-acetylglucosamine-6-phosphate deacetylase: nagA (MSIM_14130).
* Chitobiose => N-Acetyl-D-glucosamine. Chitobiose + H2O <=> 2 N-Acetyl-D-glucosamine (R00022, EC 3.2.1.52). Catalysed by beta-N-acetylhexosaminidase: lpqI (MSIM_20290).
* alpha-D-Glucose 6-phosphate <=> beta-D-Fructose 6-phosphate (R02740, EC 5.3.1.9). Catalysed by glucose-6-phosphate isomerase: pgi (MSIM_34670).
* alpha-D-Glucose 6-phosphate <=> D-Fructose 6-phosphate (R13199, EC 5.3.1.9). Catalysed by glucose-6-phosphate isomerase: pgi.
* D-Glucose 1-phosphate <=> ADP-glucose. ATP + D-Glucose 1-phosphate <=> Diphosphate + ADP-glucose (R00948, EC 2.7.7.27). Catalysed by glucose-1-phosphate adenylyltransferase: glgC (MSIM_38630).
* D-Glucose 1-phosphate => dTDP-glucose. dTTP + D-Glucose 1-phosphate <=> Diphosphate + dTDP-glucose (R02328, EC 2.7.7.24). Catalysed by glucose-1-phosphate thymidylyltransferase: rmlA (MSIM_19350).
* UDP-L-arabinose <=> UDP-L-arabinofuranose (R09009, EC 5.4.99.9). Catalysed by UDP-galactopyranose mutase: glf.
* D-Fructose => D-Fructose 6-phosphate. ATP + D-Fructose <=> ADP + D-Fructose 6-phosphate (R00760, EC 2.7.1.4). Catalysed by fructokinase: MSIM_34510.

Name of this pathway: Amino sugar and nucleotide sugar metabolism - Mycobacterium simiae
KEGG pathway msim00520
Class: Metabolism > Glycan biosynthesis and metabolism

Modules complete in this genome
* UDP-Glc biosynthesis, Glc => UDP-Glc (M00549)
* UDP-Gal biosynthesis, Gal => UDP-Gal (M00554)
* UDP-GlcNAc biosynthesis, prokaryotes, Fru-6P => UDP-GlcNAc (M00909)
* UDP-MurNAc biosynthesis, Fru-6P => UDP-MurNAc (M00995)
* UDP-Galf biosynthesis, UDP-Glc => UDP-Galf (M01004)
* GDP-Man biosynthesis, Fru-6P => GDP-Man (M01000)
